Organism: Ostreococcus lucimarinus
Source: MapMan bin assignment (Mercator4 X4, Ensembl Plants 39)

Proteome component (49):
- RPL5B
- RPL35a
- RPL27aB
- RPL7
- RPL5A
- Rlp24 (ribosome biogenesis protein RLP24, probable)
- RPL13a
- RPL28
- RPL27
- RPL15
- RPL38
- RPL31
- RPL29
- Rpl36 (60S ribosomal protein L36, probable)
- RPL27aA
- RPL13
- OSTLU_13310 (hypothetical protein)
- RPP0
- RPL23
- RPP2
- RPL11
- RPL3
- RPL37a
- RPL7a
- RPL18a
- RPL30
- RPL34
- RPL40
- RPL12
- RPL22
- RPL26
- RPL37
- RPP1
- RPL17
- RPL9
- RPL23a
- Rpl19e (ribosomal protein L19)
- RPL8
- RPL21
- RPL10
- RPL10a
- RPL35
- RPL18
- OSTLU_86947 (hypothetical protein)
- RPL6
- RPL36a
- RPL14
- RPL24
- RPL39 (Cytosolic 80S ribosomal protein L39; Cytosolic 60S large ribosomal protein L39)

Processome component (21):
- Bop1 (Ribosome biogenesis protein BOP1 (Block of proliferation 1 protein), probable)
- OSTLU_18554 (predicted protein)
- OSTLU_1868 (predicted protein)
- OSTLU_2054 (predicted protein)
- OSTLU_2179 (hypothetical protein)
- OSTLU_25819 (hypothetical protein)
- OSTLU_28984 (predicted protein)
- OSTLU_29087 (predicted protein)
- OSTLU_29147 (predicted protein)
- OSTLU_33079 (hypothetical protein)
- OSTLU_34162 (predicted protein)
- OSTLU_34264 (predicted protein)
- OSTLU_35887 (predicted protein)
- OSTLU_3943 (hypothetical protein)
- OSTLU_41444 (hypothetical protein)
- OSTLU_41794 (predicted protein)
- OSTLU_42327 (hypothetical protein)
- OSTLU_438 (hypothetical protein)
- OSTLU_44147 (hypothetical protein)
- OSTLU_47791 (predicted protein)
- OSTLU_5118 (hypothetical protein)

MapMan bin: Protein biosynthesis > cytosolic ribosome > large subunit (LSU)
Identifier: 17.1.1
Parent bin: Protein biosynthesis > cytosolic ribosome
Child terms with annotated genes: Protein biosynthesis > cytosolic ribosome > large subunit (LSU) > LSU proteome component (49); Protein biosynthesis > cytosolic ribosome > large subunit (LSU) > LSU processome component (21)
